A KEGG organism pathway
Organism: Bacillus arachidis (Prokaryotes > Bacteria > Bacilli > Bacillus)
The steps and any description are KEGG's general ones. This genome's genes are matched to them by orthology.

Genes
QRY57_22130: glycoside hydrolase family 2 TIM barrel-domain containing protein [K12111; EC 3.2.1.23]

The pathway described above: Other glycan degradation - Bacillus arachidis
KEGG pathway bard00511
Class: Metabolism > Glycan biosynthesis and metabolism
